Organism: Paraprevotella clara YIT 11840. Proteins placed by automatic annotation (unreviewed entries).

Sub-pathway: 2-hydroxy-3-oxobutyl phosphate from D-ribulose 5-phosphate
Step 1 of 1: 3,4-dihydroxy-2-butanone-4-phosphate synthase (EC 4.1.99.12); GTP cyclohydrolase II (EC 3.5.4.25). Genes: ribBA (HMPREF9441_00412, G5SM39)
  D-ribulose 5-phosphate = (2S)-2-hydroxy-3-oxobutyl phosphate + formate + H(+) [RHEA:18457]
  GTP + 4 H2O = 2,5-diamino-6-hydroxy-4-(5-phosphoribosylamino)-pyrimidine + formate + 2 phosphate + 3 H(+) [RHEA:23704]

Sub-pathway: 5-amino-6-(D-ribitylamino)uracil from GTP
Step 2 of 4: diaminohydroxyphosphoribosylaminopyrimidine deaminase (EC 3.5.4.26); 5-amino-6-(5-phosphoribosylamino)uracil reductase (EC 1.1.1.193). Genes: HMPREF9441_00970 (G5SNN9)
  2,5-diamino-6-hydroxy-4-(5-phosphoribosylamino)-pyrimidine + H2O + H(+) = 5-amino-6-(5-phospho-D-ribosylamino)uracil + NH4(+) [RHEA:21868]
  5-amino-6-(5-phospho-D-ribitylamino)uracil + NADP(+) = 5-amino-6-(5-phospho-D-ribosylamino)uracil + NADPH + H(+) [RHEA:17845]

Sub-pathway: riboflavin from 2-hydroxy-3-oxobutyl phosphate and 5-amino-6-(D-ribitylamino)uracil
Step 1 of 2: 6,7-dimethyl-8-ribityllumazine synthase (EC 2.5.1.78). Genes: ribH (HMPREF9441_01981, G5SRJ0)
  (2S)-2-hydroxy-3-oxobutyl phosphate + 5-amino-6-(D-ribitylamino)uracil = 6,7-dimethyl-8-(1-D-ribityl)lumazine + phosphate + 2 H2O + H(+) [RHEA:26152]

Pathway: riboflavin biosynthesis (cofactor biosynthesis) in Paraprevotella clara YIT 11840.
